L-glutamate biosynthesis II

Organism: Rhodobacter sphaeroides 2.4.1
Source: GCF_000012905Cyc 28.1 (computationally predicted pathway/genome database)

Reactions in order:
1. NAD(P)H + 2-oxoglutarate + ammonium + H+ <=> NAD(P)+ + H2O + L-glutamate (EC 1.4.1.3; GLUTAMATE-DEHYDROGENASE-NADP+-RXN)
   enzyme: dehydrogenase, encoded by RSP_0398

Genes (1): RSP_0398

Identifier: GLUTAMATE-SYN2-PWY
Pathway class: L-glutamate Biosynthesis
Evidence: computational
